L-proline degradation into L-glutamate in Photobacterium marinum

Class: Amino-acid degradation. Proteins placed by automatic annotation (unreviewed entries).

Sub-pathway: L-glutamate from L-proline
Step 2 of 2: L-glutamate gamma-semialdehyde dehydrogenase (EC 1.2.1.88); proline dehydrogenase (EC 1.5.5.2). Genes: C942_04226 (L8JE27)
  L-glutamate 5-semialdehyde + NAD(+) + H2O = L-glutamate + NADH + 2 H(+) [RHEA:30235]
  L-proline + a quinone = (S)-1-pyrroline-5-carboxylate + a quinol + H(+) [RHEA:23784]
